EMBL GEMs Nitrospira japonica: Inorganic Ion Transport and Metabolism
Organism: Nitrospira japonica
28 reactions and 19 genes.
The model file names no subsystems; reactions are grouped by the subsystem or pathway that their identifiers have in BiGG, VMH, KEGG or MetaCyc, so a group may be only a fragment of its pathway.

1. Arsenate reductase (ASR), EC 1.20.4.1
   Arsenate + 2 Reduced glutathione => Arsenite + Oxidized glutathione + H2O  (cytosol)
   Genes: WP_080887797.1

2. Calcium (Ca+2) transport out via proton antiport (periplasm) (CA2t3pp)
   Calcium [cytosol] + H+ [periplasm] => H+ [cytosol] + Calcium [periplasm]
   Genes: WP_080887537.1

3. Chloride transport out via proton antiport (2:1) (periplasm) (CLt3_2pp)
   H+ [cytosol] + 2 Chloride [periplasm] => 2 Chloride [cytosol] + H+ [periplasm]

4. Cobalt (Co+2) transport out via proton antiport (periplasm) (COBALT2t3pp)
   Co2+ [cytosol] + H+ [periplasm] => H+ [cytosol] + Co2+ [periplasm]
   Genes: WP_080888391.1

5. Fe-enterobactin transport via ABC system (periplasm) (FEENTERabcpp), EC 3.6.3.34
   ATP [cytosol] + H2O [cytosol] + Fe-enterobactin [periplasm] => ADP [cytosol] + Fe-enterobactin [cytosol] + H+ [cytosol] + Phosphate [cytosol]

6. Fe-enterobactin reduction (Fe(III)-unloading) (FEENTERR1)
   Flavin adenine dinucleotide reduced + 2 Fe-enterobactin => 2 Enterochelin + Flavin adenine dinucleotide oxidized + 2 Fe2+ + 2 H+  (cytosol)

7. Enterochelin transport (secretion periplasm) (FEENTERtex)
   Enterochelin [periplasm] + H+ [periplasm] => H+ [cytosol] + Enterochelin [extracellular space]

8. Potassium transport out via proton antiport (periplasm) (Kt3pp)
   Potassium [cytosol] + H+ [periplasm] => H+ [cytosol] + Potassium [periplasm]
   Genes: WP_080885767.1 or WP_080888005.1 or WP_080888499.1

9. Magnesium (Mg+2) ABC transporter (ubtake, periplasm) (MG2uabcpp), EC 3.6.3.2
   ATP [cytosol] + H2O [cytosol] + Magnesium [periplasm] => ADP [cytosol] + H+ [cytosol] + Magnesium [cytosol] + Phosphate [cytosol]
   Genes: WP_080888667.1

10. Manganese (Mn+2) transport out via proton antiport (periplasm) (MN2t3pp)
   Mn2+ [cytosol] + H+ [periplasm] => H+ [cytosol] + Mn2+ [periplasm]
   Genes: WP_080888391.1

11. Molybdate transport via ABC system (periplasm) (MOBDabcpp), EC 3.6.3.29
   ATP [cytosol] + H2O [cytosol] + Molybdate [periplasm] => ADP [cytosol] + H+ [cytosol] + Molybdate [cytosol] + Phosphate [cytosol]
   Genes: (WP_080887301.1 and WP_080887311.1) or (WP_080887296.1 and WP_080887297.1 and WP_080887299.1 and WP_080888592.1)

12. Sodium proton antiporter (H:NA is 1.5) (periplasm) (NAt3_1p5pp)
   2 Sodium [cytosol] + 3 H+ [periplasm] => 3 H+ [cytosol] + 2 Sodium [periplasm]
   Genes: WP_080887448.1

13. Sodium transport out via proton antiport (cytoplasm to periplasm) (NAt3pp)
   Sodium [cytosol] + H+ [periplasm] => H+ [cytosol] + Sodium [periplasm]
   Genes: WP_080888006.1

14. Ammonia reversible transport (periplasm) (NH4tpp)
   Ammonium [periplasm] <=> Ammonium [cytosol]
   Genes: WP_080888567.1 (can also be spontaneous)

15. Nickle (Ni+2) transport out via proton antiport (periplasm) (NI2t3pp)
   Nickel [cytosol] + H+ [periplasm] => H+ [cytosol] + Nickel [periplasm]
   Genes: WP_080888391.1

16. Nitrite transport in via proton symport, reversible (periplasm) (NO2t2rpp)
   H+ [periplasm] + Nitrite [periplasm] <=> H+ [cytosol] + Nitrite [cytosol]

17. Phosphate reversible transport via symport (periplasm) (PIt2rpp)
   H+ [periplasm] + Phosphate [periplasm] <=> H+ [cytosol] + Phosphate [cytosol]
   Genes: WP_080886772.1 or WP_080888542.1

18. Salmochelin S4 Fe III transport via ABC system periplasm (SALCHS4FEabcpp)
   ATP [cytosol] + H2O [cytosol] + Salmochelin-S4-Fe-III [periplasm] => ADP [cytosol] + H+ [cytosol] + Phosphate [cytosol] + Salmochelin-S4-Fe-III [cytosol]

19. Salmochelin S4 Fe III reduction Fe III unloading (SALCHS4FER1)
   Flavin adenine dinucleotide reduced + 2 Salmochelin-S4-Fe-III => Flavin adenine dinucleotide oxidized + 2 Fe2+ + 2 H+ + 2 Salmochelin-S4  (cytosol)

20. Salmochelin S4 transport secretion periplasm (SALCHS4tex)
   H+ [periplasm] + Salmochelin-S4 [periplasm] => H+ [cytosol] + Salmochelin-S4 [extracellular space]

21. Sulfate transport via ABC system (periplasm) (SULabcpp), EC 3.6.3.25
   ATP [cytosol] + H2O [cytosol] + Sulfate [periplasm] => ADP [cytosol] + H+ [cytosol] + Phosphate [cytosol] + Sulfate [cytosol]
   Genes: WP_080887296.1 and WP_080887297.1 and WP_080887299.1 and WP_080888592.1

22. Thiosulfate transport via ABC system (periplasm) (TSULabcpp), EC 3.6.3.25
   ATP [cytosol] + H2O [cytosol] + Thiosulfate [periplasm] => ADP [cytosol] + H+ [cytosol] + Phosphate [cytosol] + Thiosulfate [cytosol]
   Genes: WP_080887296.1 and WP_080887297.1 and WP_080887299.1 and WP_080888592.1

23. Cadmium (Cd+2) transport out via proton antiport (periplasm) (CD2t3pp)
   Cadmium [cytosol] + H+ [periplasm] => H+ [cytosol] + Cadmium [periplasm]
   Genes: WP_080888391.1

24. Cadmium (+2) transport in via permease (no H+) (CD2tpp)
   Cadmium [periplasm] => Cadmium [cytosol]

25. Copper (Cu+2) ABC transporter (periplasm) (CU2abcpp), EC 3.6.3.4
   ATP [cytosol] + Cu2+ [cytosol] + H2O [cytosol] => ADP [cytosol] + H+ [cytosol] + Phosphate [cytosol] + Cu2+ [periplasm]
   Genes: WP_080886305.1

26. Copper transport in via permease (no H+) (CU2tpp)
   Cu2+ [periplasm] => Cu2+ [cytosol]

27. Zinc (Zn+2) transport out via proton antiport (periplasm) (ZN2t3pp)
   Zinc [cytosol] + H+ [periplasm] => H+ [cytosol] + Zinc [periplasm]
   Genes: WP_080888391.1

28. Zinc transport in via permease (no H+) (ZN2tpp)
   Zinc [periplasm] => Zinc [cytosol]

Genes: WP_080887797.1, WP_080887537.1, WP_080888391.1, WP_080886305.1, WP_080885767.1, WP_080888005.1, WP_080888499.1, WP_080888667.1, WP_080887301.1, WP_080887311.1, WP_080887296.1, WP_080887297.1, WP_080887299.1, WP_080888592.1, WP_080887448.1, WP_080888006.1, WP_080888567.1, WP_080886772.1, WP_080888542.1